Gut microbiome atlas model msp_1294: Ascorbate and aldarate metabolism
Organism: unclassified Veillonella (metagenomic species pangenome msp_1294)
4 reactions.
The model file names no subsystems; reactions are grouped by the subsystem or pathway that their identifiers have in BiGG, VMH, KEGG or MetaCyc, so a group may be only a fragment of its pathway.

1. 5-Dehydro-4-deoxy-D-glucarate tartronate-semialdehyde-lyase, EC 4.1.2.20
   5-Dehydro-4-deoxy-D-glucarate <-> Pyruvate + Tartronate semialdehyde  (cytosol)

2. rxn02346, EC 4.1.2.20
   Pyruvate + Tartronate semialdehyde <-> 2-Dehydro-3-deoxy-D-glucarate  (cytosol)

3. D-Glucuronolactone:NAD+ oxidoreductase, EC 1.2.1.3
   2 H2O + NAD + Glucurone -> NADH + 3 H+ + D-Glucarate  (cytosol)

4. rxn07486, EC 2.7.1.69
   L-Ascorbate + H+ + Protein N-pros-phosphohistidine -> Protein histidine + L-Ascorbate 6-phosphate  (cytosol)